AGORA2 Johnsonella ignava ATCC 51276: Terpenoid backbone biosynthesis
Organism: Johnsonella ignava ATCC 51276
14 reactions and 9 genes.
Reactions are grouped by the subsystem they have in other AGORA2 strains.

1. 1-deoxy-D-xylulose 5-phosphate synthase, EC 4.1.3.37
   Glyceraldehyde 3-phosphate + H+ + Pyruvate → CO2 + 1-deoxy-D-xylulose 5-phosphate  (cytoplasm)
   Genes: HMPREF9333_RS02035

2. 1-deoxy-D-xylulose reductoisomerase, reversible, EC 1.1.1.267
   1-deoxy-D-xylulose 5-phosphate + H+ + NADPH ⇌ 2-C-methyl-D-erythritol 4-phosphate + NADP+  (cytoplasm)
   Genes: HMPREF9333_RS01595

3. 2-C-methyl-D-erythritol 4-phosphate cytidylyltransferase, EC 2.7.7.60
   2-C-methyl-D-erythritol 4-phosphate + CTP + H+ → 4-(cytidine 5-diphospho)-2-C-methyl-D-erythritol + Diphosphate  (cytoplasm)
   Genes: HMPREF9333_RS07300

4. 4-(cytidine 5-diphospho)-2-C-methyl-D-erythritol kinase, EC 2.7.1.148
   4-(cytidine 5-diphospho)-2-C-methyl-D-erythritol + ATP → 2-phospho-4-(cytidine 5-diphospho)-2-C-methyl-D-erythritol + ADP + H+  (cytoplasm)
   Genes: HMPREF9333_RS05760

5. 2-C-methyl-D-erythritol 2,4-cyclodiphosphate synthase, EC 4.6.1.12
   2-phospho-4-(cytidine 5-diphospho)-2-C-methyl-D-erythritol → 2-C-methyl-D-erythritol 2,4-cyclodiphosphate + CMP  (cytoplasm)
   Genes: HMPREF9333_RS00580

6. 2C-methyl-D-erythritol 2,4 cyclodiphosphate dehydratase, EC 1.17.7.1
   2-C-methyl-D-erythritol 2,4-cyclodiphosphate + NADH → 1-hydroxy-2-methyl-2-(E)-butenyl 4-diphosphate + H2O + NAD+  (cytoplasm)
   Genes: HMPREF9333_RS01585

7. 1-hydroxy-2-methyl-2-(E)-butenyl 4-diphosphate reductase (dmpp), EC 1.17.1.2
   1-hydroxy-2-methyl-2-(E)-butenyl 4-diphosphate + H+ + NADH → Dimethylallyl diphosphate + H2O + NAD+  (cytoplasm)
   Genes: HMPREF9333_RS01955 or HMPREF9333_RS01960

8. 4-hydroxy-3-methylbut-2-enyl diphosphate reductase (NADP), reversible, EC 1.17.1.2
   1-hydroxy-2-methyl-2-(E)-butenyl 4-diphosphate + H+ + NADPH ⇌ Dimethylallyl diphosphate + H2O + NADP+  (cytoplasm)
   Genes: HMPREF9333_RS01960 or HMPREF9333_RS01955

9. 1-hydroxy-2-methyl-2-(E)-butenyl 4-diphosphate reductase (ipdp), EC 1.17.1.2
   1-hydroxy-2-methyl-2-(E)-butenyl 4-diphosphate + H+ + NADH → H2O + Isopentenyl diphosphate + NAD+  (cytoplasm)
   Genes: HMPREF9333_RS01955 or HMPREF9333_RS01960

10. geranylgeranyltranstransferase, EC 2.5.1.81
   2-trans,6-trans,10-trans-geranylgeranyl diphosphate(3-) + Isopentenyl diphosphate → all-trans-Pentaprenyl diphosphate + Diphosphate  (cytoplasm)
   Genes: HMPREF9333_RS02100

11. trans-pentaprenyltranstransferase, EC 2.5.1.90
   Isopentenyl diphosphate + all-trans-Pentaprenyl diphosphate → all-trans-Hexaprenyl diphosphate + Diphosphate  (cytoplasm)
   Genes: HMPREF9333_RS02100

12. trans-hexaprenyltranstransferase, EC 2.5.1.30
   all-trans-Hexaprenyl diphosphate + Isopentenyl diphosphate → all-trans-Heptaprenyl diphosphate + Diphosphate  (cytoplasm)
   Genes: HMPREF9333_RS02100 and unknown gene

13. all-trans-Heptaprenyltransferase, EC 2.5.1.90
   all-trans-Heptaprenyl diphosphate + Isopentenyl diphosphate → all-trans-Octaprenyl diphosphate + Diphosphate  (cytoplasm)

14. isopentenyl-diphosphateNAD(P)+ oxidoreductase, EC 1.17.1.2
   1-hydroxy-2-methyl-2-(E)-butenyl 4-diphosphate + H+ + NADPH → H2O + Isopentenyl diphosphate + NADP+  (cytoplasm)
   Genes: HMPREF9333_RS01960 or HMPREF9333_RS01955

Genes: HMPREF9333_RS05760, HMPREF9333_RS01955, HMPREF9333_RS01960, HMPREF9333_RS01595, HMPREF9333_RS02035, HMPREF9333_RS02100, HMPREF9333_RS01585, HMPREF9333_RS00580, HMPREF9333_RS07300